Coenzyme metabolism > iron-sulfur cluster assembly machinery > mitochondrial ISC system > export machinery > transport protein (ATM)
Acer truncatum, MapMan bin assignment (PLAZA 5.0)

Identifier: 7.11.2.3.1
Parent bin: Coenzyme metabolism > iron-sulfur cluster assembly machinery > mitochondrial ISC system > export machinery

Genes assigned to this bin (1):
- Atru.chr10.2353
